Gut microbiome atlas model msp_0761: Phenylalanine metabolism
Organism: unclassified Clostridiales 5 (metagenomic species pangenome msp_0761)
4 reactions.
The model file names no subsystems; reactions are grouped by the subsystem or pathway that their identifiers have in BiGG, VMH, KEGG or MetaCyc, so a group may be only a fragment of its pathway.

reaction | equation | compartment | EC | gene rule | PMID
acetaldehyde:NAD+ oxidoreductase (CoA-acetylating) | NAD + CoA + Acetaldehyde => NADH + Acetyl-CoA + H+ | cytosol | 1.2.1.10 | - | -
L-Phenylalanine:2-oxoglutarate aminotransferase | 2-Oxoglutarate + L-Phenylalanine <=> L-Glutamate + Phenylpyruvate | cytosol | 2.6.1.1, 2.6.1.1, 2.6.1.9, 2.6.1.5, 2.6.1.57, 2.6.1.58, 2.6.1.9 | - | -
Succinyl-CoA:acetyl-CoA C-acyltransferase | CoA + 3-Oxoadipyl-CoA => Acetyl-CoA + Succinyl-CoA | cytosol | 2.3.1.16, 2.3.1.174 | - | -
Phenylpropanoate:NAD+ delta2-oxidoreductase | NADH + H+ + (E)-Cinnamate => NAD + Phenylpropanoate | cytosol | 1.3.1.31 | - | -